Organism: Gossypium arboreum
Source: PlantGSEA

Genes (16):
Cotton_A_20520, Cotton_A_15582, Cotton_A_10614, Cotton_A_10094, Cotton_A_17732, Cotton_A_20259, Cotton_A_35541, Cotton_A_36870, Cotton_A_27568, Cotton_A_36322, Cotton_A_07169, Cotton_A_14298, Cotton_A_17352, Cotton_A_39715, Cotton_A_28349, Cotton_A_30827

Set: LYSINE_DEGRADATION
ko00310 Lysine degradation
